Organism: Sequoiadendron giganteum
Source: MapMan bin assignment (PLAZA 5.0)

Genes assigned to this bin (3):
- SEGI_06844
- SEGI_14159
- SEGI_18717

MapMan bin: RNA biosynthesis > RNA polymerase II-dependent transcription > RNA polymerase-II phosphorylation/dephosphorylation > group-I phosphatase
Identifier: 15.3.2.2
Parent bin: RNA biosynthesis > RNA polymerase II-dependent transcription > RNA polymerase-II phosphorylation/dephosphorylation
